Trehalose biosynthesis in Chitinophaga eiseniae

Class: Glycan biosynthesis. Proteins placed by automatic annotation (unreviewed entries).

Member: alpha,alpha-trehalose-phosphate synthase (UDP-forming) (EC 2.4.1.15). Genes: SAMN04488128_106284 (A0A1T4TU16)
  D-glucose 6-phosphate + UDP-alpha-D-glucose = alpha,alpha-trehalose 6-phosphate + UDP + H(+) [RHEA:18889]
